Tyrosine metabolism - Glycocaulis abyssi
KEGG pathway gaby00350
Organism: Glycocaulis abyssi (Prokaryotes > Bacteria > Alphaproteobacteria > Glycocaulis)
The steps and any description are KEGG's general ones. This genome's genes are matched to them by orthology.
Only part of this genome's gene assignments is listed here.
Class: Metabolism > Amino acid metabolism

[Reactions]
- L-Tyrosine <=> 3-(4-Hydroxyphenyl)pyruvate. L-Tyrosine + 2-Oxoglutarate <=> 3-(4-Hydroxyphenyl)pyruvate + L-Glutamate (R00734, EC 2.6.1.9). Catalysed by histidinol-phosphate aminotransferase: hisC (AB6B38_13205).
- Homogentisate => 4-Maleylacetoacetate. Homogentisate + Oxygen <=> 4-Maleylacetoacetate (R02519, EC 1.13.11.5). Catalysed by homogentisate 1,2-dioxygenase: AB6B38_09155.
- 4-Maleylacetoacetate <=> 4-Fumarylacetoacetate (R03181, EC 5.2.1.2). Catalysed by maleylacetoacetate isomerase: maiA (AB6B38_02725).
